Purine nucleoside salvage in Bucco capensis

Class: Purine metabolism. Proteins placed by automatic annotation (unreviewed entries).

Member: purine-nucleoside phosphorylase (EC 2.4.2.1). Genes: Pnp_0 (BUCCAP_R13334, A0A7K9HTY1)
  guanosine + phosphate = alpha-D-ribose 1-phosphate + guanine [RHEA:13233]
  inosine + phosphate = alpha-D-ribose 1-phosphate + hypoxanthine [RHEA:27646]
  2'-deoxyinosine + phosphate = 2-deoxy-alpha-D-ribose 1-phosphate + hypoxanthine [RHEA:27750]
  2'-deoxyguanosine + phosphate = 2-deoxy-alpha-D-ribose 1-phosphate + guanine [RHEA:27738]
